2792977.4 (emmamglass/bacterialvaginosis_interactions): Galactose metabolism
Organism: Gardnerella piotii
5 reactions and 8 genes.
The model file names no subsystems; reactions are grouped by the subsystem or pathway that their identifiers have in BiGG, VMH, KEGG or MetaCyc, so a group may be only a fragment of its pathway.
Gene identifiers with a prefix, such as gva:HMPREF0424_1119, appear to be sequence matches in KEGG and can belong to other species.

- UDP-glucose <=> UDP-galactose in the cytosol. 4-epimerase (EC 5.1.3.2), encoded by gva:HMPREF0424_1119 or con:TQ29_09885.
- UDP-galactose <=> UDP-D-galacto-1,4-furanose in the cytosol. UDP-D-galactopyranose furanomutase (EC 5.4.99.9), encoded by lacy:A4V08_23345 or gvg:HMPREF0421_20414.
- D-Galactose 1-phosphate + UDP-glucose <=> UDP-galactose + Glucose-1-phosphate in the cytosol. UDPglucose:alpha-D-galactose-1-phosphate uridylyltransferase (EC 2.7.7.12), encoded by gvg:HMPREF0421_21097.
- Sucrose + H2O <=> D-Fructose + ALPHA-D-GLUCOSE in the cytosol. Sucrose Alpha-Glucohydrolase (EC 3.2.1.10, 3.2.1.20, 3.2.1.26), encoded by gwc:GWCH70_0704 or gvh:HMPREF9231_0082.
- beta-Lactose + H2O <=> beta D-Galactose + ALPHA-D-GLUCOSE in the cytosol. Lactose galactohydrolase (EC 3.2.1.108), encoded by lrs:PX52LOC_03356.